Organism: Peronospora effusa. Proteins placed by automatic annotation (unreviewed entries).

Sub-pathway: L-glutamate 5-semialdehyde from L-glutamate
Step 2 of 2: glutamate-5-semialdehyde dehydrogenase (EC 1.2.1.41); glutamate 5-kinase (EC 2.7.2.11). Genes: DD238_003921 (A0A3M6VQS2)
  L-glutamate 5-semialdehyde + phosphate + NADP(+) = L-glutamyl 5-phosphate + NADPH + H(+) [RHEA:19541]
  L-glutamate + ATP = L-glutamyl 5-phosphate + ADP [RHEA:14877]

Sub-pathway: L-glutamate 5-semialdehyde from L-ornithine
Step 1 of 1: ornithine aminotransferase (EC 2.6.1.13). Genes: DD238_005645 (A0A3M6VET0)
  a 2-oxocarboxylate + L-ornithine = L-glutamate 5-semialdehyde + an L-alpha-amino acid [RHEA:13877]
  L-ornithine + 2-oxoglutarate = L-glutamate 5-semialdehyde + L-glutamate [RHEA:25160]

Pathway: L-proline biosynthesis (amino-acid biosynthesis) in Peronospora effusa.
